# Protein biosynthesis > ribosome biogenesis > large ribosomal subunit (LSU) > LSU processome > 60S ribosomal subunit cytoplasmic maturation > elongation-factor-like regulatory GTPase (Efl1)

Organism: Punica granatum
Source: MapMan bin assignment (PLAZA 5.0)

Genes assigned to this bin (1):
- PGR102G2314

Identifier: 17.1.2.2.3.4
Parent bin: Protein biosynthesis > ribosome biogenesis > large ribosomal subunit (LSU) > LSU processome > 60S ribosomal subunit cytoplasmic maturation
